Ether lipid biosynthesis in Enterobius vermicularis

Class: Glycerolipid metabolism. Proteins placed by automatic annotation (unreviewed entries).

Member: alkylglycerone-phosphate synthase (EC 2.5.1.26). Genes: EVEC_LOCUS2355 (A0A158Q9N8)
  a long chain fatty alcohol + a 1-acylglycerone 3-phosphate = a 1-O-alkylglycerone 3-phosphate + a long-chain fatty acid + H(+) [RHEA:36171]
